Organism: Soboliphyme baturini. Proteins placed by automatic annotation (unreviewed entries).

Sub-pathway: D-glyceraldehyde 3-phosphate and acetaldehyde from 2-deoxy-alpha-D-ribose 1-phosphate
Step 2 of 2: deoxyribose-phosphate aldolase (EC 4.1.2.4). Genes: SBAD_LOCUS6624 (A0A183ISM7)
  2-deoxy-D-ribose 5-phosphate = D-glyceraldehyde 3-phosphate + acetaldehyde [RHEA:12821]

Pathway: 2-deoxy-D-ribose 1-phosphate degradation (carbohydrate degradation) in Soboliphyme baturini.
